Chorismate biosynthesis in Hydrogenovibrio marinus

Class: Metabolic intermediate biosynthesis. Proteins placed by automatic annotation (unreviewed entries).

Sub-pathway: chorismate from D-erythrose 4-phosphate and phosphoenolpyruvate
Step 1 of 7: 3-deoxy-7-phosphoheptulonate synthase (EC 2.5.1.54). Genes: EI16_03455 (A0A066ZNH8)
  D-erythrose 4-phosphate + phosphoenolpyruvate + H2O = 7-phospho-2-dehydro-3-deoxy-D-arabino-heptonate + phosphate [RHEA:14717]
Step 2 of 7: 3-dehydroquinate synthase (EC 4.2.3.4). Genes: aroB (EI16_07725, A0A066ZVA4)
  7-phospho-2-dehydro-3-deoxy-D-arabino-heptonate = 3-dehydroquinate + phosphate [RHEA:21968]
Step 3 of 7: 3-dehydroquinate dehydratase (EC 4.2.1.10). Genes: aroQ (EI16_09335, A0A066ZRL9)
  3-dehydroquinate = 3-dehydroshikimate + H2O [RHEA:21096]
Step 4 of 7: shikimate dehydrogenase (NADP(+)) (EC 1.1.1.25). Genes: aroE (EI16_06575, A0A066ZUJ0)
  shikimate + NADP(+) = 3-dehydroshikimate + NADPH + H(+) [RHEA:17737]
Step 5 of 7: shikimate kinase (EC 2.7.1.71). Genes: aroK (EI16_07720, A0A066ZQW4)
  shikimate + ATP = 3-phosphoshikimate + ADP + H(+) [RHEA:13121]
Step 6 of 7: 3-phosphoshikimate 1-carboxyvinyltransferase (EC 2.5.1.19). Genes: aroA (EI16_02180, A0A066ZMV3)
  3-phosphoshikimate + phosphoenolpyruvate = 5-O-(1-carboxyvinyl)-3-phosphoshikimate + phosphate [RHEA:21256]
Step 7 of 7: chorismate synthase (EC 4.2.3.5). Genes: aroC (EI16_04665, A0A066ZP60)
  5-O-(1-carboxyvinyl)-3-phosphoshikimate = chorismate + phosphate [RHEA:21020]
